Phytoene biosynthesis in Lentzea waywayandensis

Class: Carotenoid biosynthesis. Proteins placed by automatic annotation (unreviewed entries).

Other members. Genes: SAMN04488564_102499 (A0A1I6DFP7), SAMN04488564_107167 (A0A1I6F1X4)
